# Fatty acid biosynthesis - Schinkia acidoalkalinis CFF1
KEGG pathway sacl00061
Organism: Schinkia acidoalkalinis CFF1
Derived from the reference map by orthology, which does not show that the pathway is active here.
Only part of this genome's gene assignments is listed here.
Class: Metabolism > Lipid metabolism

## Reactions
Acetyl-[acyl-carrier protein] + Malonyl-[acyl-carrier protein] => Acetoacetyl-[acp]. Acetyl-[acyl-carrier protein] + Malonyl-[acyl-carrier protein] <=> Acetoacetyl-[acp] + CO2 + Acyl-carrier protein (R04355, EC 2.3.1.179). Catalysed by 3-oxoacyl-[acyl-carrier-protein] synthase II: fabF (ACNQFZ_05355).
Butyryl-[acp] + Malonyl-[acyl-carrier protein] => 3-Oxohexanoyl-[acp]. Butyryl-[acp] + Malonyl-[acyl-carrier protein] <=> 3-Oxohexanoyl-[acp] + CO2 + Acyl-carrier protein (R04952, EC 2.3.1.179). Catalysed by 3-oxoacyl-[acyl-carrier-protein] synthase II: fabF.
Hexanoyl-[acp] + Malonyl-[acyl-carrier protein] => 3-Oxooctanoyl-[acp]. Hexanoyl-[acp] + Malonyl-[acyl-carrier protein] <=> 3-Oxooctanoyl-[acp] + CO2 + Acyl-carrier protein (R04957, EC 2.3.1.179). Catalysed by 3-oxoacyl-[acyl-carrier-protein] synthase II: fabF.
Octanoyl-[acp] + Malonyl-[acyl-carrier protein] => 3-Oxodecanoyl-[acp]. Octanoyl-[acp] + Malonyl-[acyl-carrier protein] <=> 3-Oxodecanoyl-[acp] + CO2 + Acyl-carrier protein (R04960, EC 2.3.1.179). Catalysed by 3-oxoacyl-[acyl-carrier-protein] synthase II: fabF.
Decanoyl-[acp] + Malonyl-[acyl-carrier protein] => 3-Oxododecanoyl-[acp]. Decanoyl-[acp] + Malonyl-[acyl-carrier protein] <=> 3-Oxododecanoyl-[acp] + CO2 + Acyl-carrier protein (R04963, EC 2.3.1.179). Catalysed by 3-oxoacyl-[acyl-carrier-protein] synthase II: fabF.
Dodecanoyl-[acyl-carrier protein] + Malonyl-[acyl-carrier protein] => 3-Oxotetradecanoyl-[acp]. Dodecanoyl-[acyl-carrier protein] + Malonyl-[acyl-carrier protein] <=> 3-Oxotetradecanoyl-[acp] + CO2 + Acyl-carrier protein (R04726, EC 2.3.1.179). Catalysed by 3-oxoacyl-[acyl-carrier-protein] synthase II: fabF.
Tetradecanoyl-[acp] + Malonyl-[acyl-carrier protein] => 3-Oxohexadecanoyl-[acp]. Tetradecanoyl-[acp] + Malonyl-[acyl-carrier protein] <=> 3-Oxohexadecanoyl-[acp] + CO2 + Acyl-carrier protein (R04968, EC 2.3.1.179). Catalysed by 3-oxoacyl-[acyl-carrier-protein] synthase II: fabF.
Acyl-[acyl-carrier protein] + Malonyl-[acyl-carrier protein] => 3-Oxoacyl-[acyl-carrier protein]. Acyl-[acyl-carrier protein] + Malonyl-[acyl-carrier protein] <=> 3-Oxoacyl-[acyl-carrier protein] + CO2 + Acyl-carrier protein (R02768, EC 2.3.1.179). Catalysed by 3-oxoacyl-[acyl-carrier-protein] synthase II: fabF.
Hexadecanoyl-[acp] + Malonyl-[acyl-carrier protein] => 3-Oxostearoyl-[acp]. Hexadecanoyl-[acp] + Malonyl-[acyl-carrier protein] <=> 3-Oxostearoyl-[acp] + Acyl-carrier protein + CO2 (R07762, EC 2.3.1.179). Catalysed by 3-oxoacyl-[acyl-carrier-protein] synthase II: fabF.
